Pathway: Biotin metabolism - Acinetobacter baylyi
KEGG pathway aci00780
Organism: Acinetobacter baylyi (Prokaryotes > Bacteria > other Gammaproteobacteria > Acinetobacter)
Projected from a reference pathway through KEGG orthologs, so not all of it need apply to this organism.
Class: Metabolism > Metabolism of cofactors and vitamins

## Pimeloyl-ACP biosynthesis, BioC-BioH pathway, malonyl-ACP => pimeloyl-ACP (module M00572, complete in this genome)
(1) Malonyl-[acyl-carrier protein] => Malonyl-[acp] methyl ester. S-Adenosyl-L-methionine + Malonyl-[acyl-carrier protein] <=> S-Adenosyl-L-homocysteine + Malonyl-[acp] methyl ester (R09543, EC 2.1.1.197). Catalysed by malonyl-CoA O-methyltransferase: ACIAD0858.
(2) Malonyl-[acp] methyl ester => 3-Ketoglutaryl-[acp] methyl ester. Malonyl-[acp] methyl ester + Malonyl-[acyl-carrier protein] <=> 3-Ketoglutaryl-[acp] methyl ester + CO2 + Acyl-carrier protein (R10115, EC 2.3.1.179, 2.3.1.41). Catalysed by 3-oxoacyl-[acyl-carrier-protein] synthase I: ACIAD0580, fabB (ACIAD0879); 3-oxoacyl-[acyl-carrier-protein] synthase II: fabF (ACIAD0583).
(3) 3-Ketoglutaryl-[acp] methyl ester => 3-Hydroxyglutaryl-[acp] methyl ester. 3-Ketoglutaryl-[acp] methyl ester + NADPH + H+ <=> 3-Hydroxyglutaryl-[acp] methyl ester + NADP+ (R10116, EC 1.1.1.100). Catalysed by 3-oxoacyl-[acyl-carrier protein] reductase: fabG (ACIAD0582), fabG (ACIAD0871), ACIAD1976.
(4) 3-Hydroxyglutaryl-[acp] methyl ester => Enoylglutaryl-[acp] methyl ester. 3-Hydroxyglutaryl-[acp] methyl ester <=> Enoylglutaryl-[acp] methyl ester + H2O (R10117, EC 4.2.1.59). Catalysed by 3-hydroxyacyl-[acyl-carrier-protein] dehydratase: fabZ (ACIAD1381).
(5) Enoylglutaryl-[acp] methyl ester => Glutaryl-[acp] methyl ester. Enoylglutaryl-[acp] methyl ester + NADPH + H+ <=> Glutaryl-[acp] methyl ester + NADP+ (R10118, EC 1.3.1.10). Catalysed by enoyl-[acyl-carrier protein] reductase I: fabI (ACIAD3116).
(6) Glutaryl-[acp] methyl ester => 3-Ketopimeloyl-[acp] methyl ester. Glutaryl-[acp] methyl ester + Malonyl-[acyl-carrier protein] <=> 3-Ketopimeloyl-[acp] methyl ester + CO2 + Acyl-carrier protein (R10119, EC 2.3.1.179, 2.3.1.41). Catalysed by 3-oxoacyl-[acyl-carrier-protein] synthase I: ACIAD0580, fabB; 3-oxoacyl-[acyl-carrier-protein] synthase II: fabF.
(7) 3-Ketopimeloyl-[acp] methyl ester => 3-Hydroxypimeloyl-[acp] methyl ester. 3-Ketopimeloyl-[acp] methyl ester + NADPH + H+ <=> 3-Hydroxypimeloyl-[acp] methyl ester + NADP+ (R10120, EC 1.1.1.100). Catalysed by 3-oxoacyl-[acyl-carrier protein] reductase: fabG, ACIAD1976.
(8) 3-Hydroxypimeloyl-[acp] methyl ester => Enoylpimeloyl-[acp] methyl ester. 3-Hydroxypimeloyl-[acp] methyl ester <=> Enoylpimeloyl-[acp] methyl ester + H2O (R10121, EC 4.2.1.59). Catalysed by 3-hydroxyacyl-[acyl-carrier-protein] dehydratase: fabZ.
(9) Enoylpimeloyl-[acp] methyl ester => Pimeloyl-[acyl-carrier protein] methyl ester. Enoylpimeloyl-[acp] methyl ester + NADPH + H+ <=> Pimeloyl-[acyl-carrier protein] methyl ester + NADP+ (R10122, EC 1.3.1.10). Catalysed by enoyl-[acyl-carrier protein] reductase I: fabI.
(10) Pimeloyl-[acyl-carrier protein] methyl ester => Pimeloyl-[acyl-carrier protein]. Pimeloyl-[acyl-carrier protein] methyl ester + H2O <=> Pimeloyl-[acyl-carrier protein] + Methanol (R09725, EC 3.1.1.85). Catalysed by pimeloyl-[acyl-carrier protein] methyl ester esterase: ACIAD0855.

## Biotin biosynthesis, pimeloyl-ACP/CoA => biotin (module M00123, complete in this genome)
(1) Pimeloyl-[acyl-carrier protein] => 8-Amino-7-oxononanoate. Pimeloyl-[acyl-carrier protein] + L-Alanine <=> 8-Amino-7-oxononanoate + Acyl-carrier protein + CO2 (R10124, EC 2.3.1.47). Catalysed by 8-amino-7-oxononanoate synthase: bioF (ACIAD0857).
(2) New starting compound: Pimeloyl-CoA => 8-Amino-7-oxononanoate. Pimeloyl-CoA + L-Alanine <=> 8-Amino-7-oxononanoate + CoA + CO2 (R03210, EC 2.3.1.47). Catalysed by 8-amino-7-oxononanoate synthase: bioF.
(3) 8-Amino-7-oxononanoate => 7,8-Diaminononanoate. S-Adenosyl-L-methionine + 8-Amino-7-oxononanoate <=> S-Adenosyl-4-methylthio-2-oxobutanoate + 7,8-Diaminononanoate (R03231, EC 2.6.1.62). Catalysed by adenosylmethionine---8-amino-7-oxononanoate aminotransferase: bioA (ACIAD0856).
(4) 7,8-Diaminononanoate => Dethiobiotin. ATP + 7,8-Diaminononanoate + CO2 <=> ADP + Orthophosphate + Dethiobiotin (R03182, EC 6.3.3.3). Catalysed by dethiobiotin synthetase: bioD (ACIAD0859).
(5) Dethiobiotin => Biotin. Dethiobiotin + Sulfur donor + 2 S-Adenosyl-L-methionine + 2 e- + 2 H+ <=> Biotin + 2 L-Methionine + 2 5'-Deoxyadenosine (R01078, EC 2.8.1.6). Catalysed by biotin synthase: bioB (ACIAD2045).

## Further reactions
8-Amino-7-(carboxyamino)nonanoate => Dethiobiotin. 8-Amino-7-(carboxyamino)nonanoate + ATP <=> Dethiobiotin + ADP + Orthophosphate (R12934, EC 6.3.3.3). Catalysed by dethiobiotin synthetase: bioD.
Biotin => Biotinyl-5'-AMP. ATP + Biotin <=> Diphosphate + Biotinyl-5'-AMP (R01074, EC 6.3.4.15). Catalysed by BirA family transcriptional regulator, biotin operon repressor / biotin---[acetyl-CoA-carboxylase] ligase: ACIAD0841.
Biotinyl-5'-AMP => Holo-[carboxylase]. Biotinyl-5'-AMP + Apo-[carboxylase] <=> AMP + Holo-[carboxylase] (R05145, EC 6.3.4.15). Catalysed by BirA family transcriptional regulator, biotin operon repressor / biotin---[acetyl-CoA-carboxylase] ligase: ACIAD0841.

## Modules complete in this genome
Biotin biosynthesis, pimeloyl-ACP/CoA => biotin (M00123)
Pimeloyl-ACP biosynthesis, BioC-BioH pathway, malonyl-ACP => pimeloyl-ACP (M00572)
